Organism: Coffea canephora
Source: MapMan bin assignment (PLAZA 5.0)

Genes assigned to this bin (1):
- Cc00_g03310

MapMan bin: Polyamine metabolism > polyamine degradation > FAD-dependent polyamine oxidase activities > cytosolic polyamine oxidase (PAO1)
Identifier: 8.5.2.1
Parent bin: Polyamine metabolism > polyamine degradation > FAD-dependent polyamine oxidase activities
